A KEGG organism pathway
Organism: Paludibacter propionicigenes (Prokaryotes > Bacteria > Bacteroidota > Paludibacter)
Projected from a reference pathway through KEGG orthologs, so not all of it need apply to this organism.

Reaction sequence 1 (genes listed for only part of it)
1) UDP-N-acetyl-alpha-D-glucosamine => UDP-3-O-(3-hydroxytetradecanoyl)-N-acetylglucosamine. (3R)-3-Hydroxytetradecanoyl-[acyl-carrier protein] + UDP-N-acetyl-alpha-D-glucosamine <=> Acyl-carrier protein + UDP-3-O-(3-hydroxytetradecanoyl)-N-acetylglucosamine (R04567, EC 2.3.1.129). Catalysed by UDP-N-acetylglucosamine acyltransferase: Palpr_2427.
2) UDP-3-O-(3-hydroxytetradecanoyl)-N-acetylglucosamine => UDP-3-O-(3-hydroxytetradecanoyl)-D-glucosamine. UDP-3-O-(3-hydroxytetradecanoyl)-N-acetylglucosamine + H2O <=> UDP-3-O-(3-hydroxytetradecanoyl)-D-glucosamine + Acetate (R04587, EC 3.5.1.108). Catalysed by UDP-3-O-[3-hydroxymyristoyl] N-acetylglucosamine deacetylase / 3-hydroxyacyl-[acyl-carrier-protein] dehydratase: Palpr_2426.
3) UDP-3-O-(3-hydroxytetradecanoyl)-D-glucosamine => UDP-2,3-bis(3-hydroxytetradecanoyl)glucosamine. UDP-3-O-(3-hydroxytetradecanoyl)-D-glucosamine + (3R)-3-Hydroxytetradecanoyl-[acyl-carrier protein] <=> UDP-2,3-bis(3-hydroxytetradecanoyl)glucosamine + Acyl-carrier protein (R04550, EC 2.3.1.191). Catalysed by UDP-3-O-[3-hydroxymyristoyl] glucosamine N-acyltransferase: Palpr_2425.
4) UDP-2,3-bis(3-hydroxytetradecanoyl)glucosamine => Lipid X. UDP-2,3-bis(3-hydroxytetradecanoyl)glucosamine + H2O <=> UMP + Lipid X (R04549, EC 3.6.1.54). Catalysed by UDP-2,3-diacylglucosamine hydrolase: Palpr_1271.
5) UDP-2,3-bis(3-hydroxytetradecanoyl)glucosamine + Lipid X => Lipid A disaccharide. UDP-2,3-bis(3-hydroxytetradecanoyl)glucosamine + Lipid X <=> UDP + Lipid A disaccharide (R04606, EC 2.4.1.182). Catalysed by lipid-A-disaccharide synthase: Palpr_3029.
6) Lipid A disaccharide => 2,3,2'3'-Tetrakis(3-hydroxytetradecanoyl)-D-glucosaminyl-1,6-beta-D-glucosamine 1,4'-bisphosphate. ATP + Lipid A disaccharide <=> ADP + 2,3,2'3'-Tetrakis(3-hydroxytetradecanoyl)-D-glucosaminyl-1,6-beta-D-glucosamine 1,4'-bisphosphate (R04657, EC 2.7.1.130). Catalysed by tetraacyldisaccharide 4'-kinase: Palpr_2187.
7) 2,3,2'3'-Tetrakis(3-hydroxytetradecanoyl)-D-glucosaminyl-1,6-beta-D-glucosamine 1,4'-bisphosphate => 3-Deoxy-D-manno-octulosonyl-lipid IV(A). 2,3,2'3'-Tetrakis(3-hydroxytetradecanoyl)-D-glucosaminyl-1,6-beta-D-glucosamine 1,4'-bisphosphate + CMP-3-deoxy-D-manno-octulosonate <=> 3-Deoxy-D-manno-octulosonyl-lipid IV(A) + CMP (R04658, EC 2.4.99.12). Catalysed by 3-deoxy-D-manno-octulosonic-acid transferase: Palpr_2596.
8) 3-Deoxy-D-manno-octulosonyl-lipid IV(A) => KDO2-lipid IVA. 3-Deoxy-D-manno-octulosonyl-lipid IV(A) + CMP-3-deoxy-D-manno-octulosonate <=> KDO2-lipid IVA + CMP (R05074, EC 2.4.99.13). Catalysed by 3-deoxy-D-manno-octulosonic-acid transferase: Palpr_2596.
9) KDO2-lipid IVA => Lauroyl-KDO2-lipid IV(A). Dodecanoyl-[acyl-carrier protein] + KDO2-lipid IVA <=> Lauroyl-KDO2-lipid IV(A) + Acyl-carrier protein (R05146, EC 2.3.1.241). Catalysed by Kdo2-lipid IVA lauroyltransferase/acyltransferase: Palpr_0608.
10) Lauroyl-KDO2-lipid IV(A) => KDO2-lipid A. Reaction R05075. No gene is listed for this step.

Further reactions
- D-Arabinose 5-phosphate => 3-Deoxy-D-manno-octulosonate 8-phosphate. 3-Deoxy-D-manno-octulosonate 8-phosphate + Orthophosphate <=> Phosphoenolpyruvate + D-Arabinose 5-phosphate + H2O (R03254, EC 2.5.1.55). Catalysed by 2-dehydro-3-deoxyphosphooctonate aldolase (KDO 8-P synthase): Palpr_1685.
- 3-Deoxy-D-manno-octulosonate => CMP-3-deoxy-D-manno-octulosonate. CTP + 3-Deoxy-D-manno-octulosonate <=> Diphosphate + CMP-3-deoxy-D-manno-octulosonate (R03351, EC 2.7.7.38). Catalysed by 3-deoxy-manno-octulosonate cytidylyltransferase (CMP-KDO synthetase): Palpr_3020.
- Octadecanoyl-[acyl-carrier protein] + H. pylori KDO2-lipid IVA <=> Stearoyl-KDO2-lipid IVA + Acyl-carrier protein (R12193, EC 2.3.1.-). Catalysed by Kdo2-lipid IVA lauroyltransferase/acyltransferase: Palpr_0608.
- D-Arabinose 5-phosphate <=> D-Ribulose 5-phosphate (R01530, EC 5.3.1.13). Catalysed by arabinose-5-phosphate isomerase: Palpr_1686.
- 3-Deoxy-D-manno-octulosonyl-lipid IV(A) + CMP-3-deoxy-D-manno-octulosonate <=> Di[3-deoxy-D-manno-octulosonyl]-lipid IV(A) + CMP (R06285, EC 2.4.99.13). Catalysed by 3-deoxy-D-manno-octulosonic-acid transferase: Palpr_2596.

Other genes on the map
- Palpr_0364: glycosyl transferase family 9 [K02849; EC 2.4.99.25]
- Palpr_1948: O-antigen polymerase [K02847; EC 2.4.99.26]

This pathway is Lipopolysaccharide biosynthesis - Paludibacter propionicigenes.
KEGG pathway ppn00540
Class: Metabolism > Glycan biosynthesis and metabolism
